Organism: Oryza sativa Kitaake
Source: MapMan bin assignment (PLAZA 5.0)

Bridging factor (1):
OsKitaake04g175400

Retrotranslocase (2):
OsKitaake03g417600, OsKitaake05g060900

MapMan bin: Protein homeostasis > ubiquitin-proteasome system > membrane-associated protein degradation > ER-associated protein degradation (ERAD) > substrate extraction
Identifier: 19.2.4.2.2
Parent bin: Protein homeostasis > ubiquitin-proteasome system > membrane-associated protein degradation > ER-associated protein degradation (ERAD)
Child terms with annotated genes: Protein homeostasis > ubiquitin-proteasome system > membrane-associated protein degradation > ER-associated protein degradation (ERAD) > substrate extraction > substrate-to-CDC48 bridging factor (PUX1) (1); Protein homeostasis > ubiquitin-proteasome system > membrane-associated protein degradation > ER-associated protein degradation (ERAD) > substrate extraction > membrane protein retrotranslocase (DFM1) (2)
